Glutamate metabolism in Tropicibacter multivorans CECT 7557
Subsystem of EMBL GEMs Tropicibacter multivorans CECT 7557, a genome-scale metabolic model of Tropicibacter multivorans CECT 7557. It holds 3 reactions and 6 genes.
The model file names no subsystems; reactions are grouped by the subsystem or pathway that their identifiers have in BiGG, VMH, KEGG or MetaCyc, so a group may be only a fragment of its pathway.

1. Glutamine synthetase (GLNS), EC 6.3.1.2
   ATP + L-Glutamate + Ammonium -> ADP + L-Glutamine + H+ + Phosphate  (cytosol)
   Genes: WP_058291296.1 or WP_058291298.1 or WP_058291449.1

2. Glutamate synthase (NADPH) (GLUSy), EC 1.4.1.13
   2-Oxoglutarate + L-Glutamine + H+ + Nicotinamide adenine dinucleotide phosphate - reduced -> 2 L-Glutamate + Nicotinamide adenine dinucleotide phosphate  (cytosol)
   Genes: WP_058290441.1 and WP_058290442.1

3. Glutamate dehydrogenase  NAD (GLUDxi), EC 1.4.1.4
   L-Glutamate + H2O + Nicotinamide adenine dinucleotide -> 2-Oxoglutarate + H+ + Nicotinamide adenine dinucleotide - reduced + Ammonium  (cytosol)
   Genes: WP_058288907.1

Genes: WP_058291296.1, WP_058291298.1, WP_058291449.1, WP_058288907.1, WP_058290441.1, WP_058290442.1